UMP biosynthesis via de novo pathway in Desulfurivibrio alkaliphilus AHT 2

Class: Pyrimidine metabolism. Proteins placed by automatic annotation (unreviewed entries).

Sub-pathway: (S)-dihydroorotate from bicarbonate
Step 1 of 3: carbamoyl-phosphate synthase (glutamine-hydrolyzing) (EC 6.3.5.5); glutaminase (EC 3.5.1.2). Genes: carA (DaAHT2_0900, D6Z229)
  hydrogencarbonate + L-glutamine + 2 ATP + H2O = carbamoyl phosphate + L-glutamate + 2 ADP + phosphate + 2 H(+) [RHEA:18633]
  L-glutamine + H2O = L-glutamate + NH4(+) [RHEA:15889]
Step 1 of 3: carbamoyl-phosphate synthase (glutamine-hydrolyzing) (EC 6.3.5.5); carbamoyl-phosphate synthase (ammonia) (EC 6.3.4.16). Genes: carB (DaAHT2_0901, D6Z230)
  hydrogencarbonate + L-glutamine + 2 ATP + H2O = carbamoyl phosphate + L-glutamate + 2 ADP + phosphate + 2 H(+) [RHEA:18633]
  hydrogencarbonate + NH4(+) + 2 ATP = carbamoyl phosphate + 2 ADP + phosphate + 2 H(+) [RHEA:18029]
Step 2 of 3: aspartate carbamoyltransferase (EC 2.1.3.2). Genes: pyrB (DaAHT2_2315, D6Z6Z3)
  carbamoyl phosphate + L-aspartate = N-carbamoyl-L-aspartate + phosphate + H(+) [RHEA:20013]
Step 3 of 3: dihydroorotase (EC 3.5.2.3). Genes: pyrC (DaAHT2_2316, D6Z6Z4)
  (S)-dihydroorotate + H2O = N-carbamoyl-L-aspartate + H(+) [RHEA:24296]

Sub-pathway: UMP from orotate
Step 1 of 2: orotate phosphoribosyltransferase (EC 2.4.2.10). Genes: pyrE (DaAHT2_0512, D6Z0I9)
  orotidine 5'-phosphate + diphosphate = orotate + 5-phospho-alpha-D-ribose 1-diphosphate [RHEA:10380]
Step 2 of 2: orotidine-5'-phosphate decarboxylase (EC 4.1.1.23). Genes: pyrF (DaAHT2_2202, D6Z6A2)
  orotidine 5'-phosphate + H(+) = UMP + CO2 [RHEA:11596]

Not placed at a step:
Member. Genes: pyrD (DaAHT2_2005, D6Z558)
  (S)-dihydroorotate + A = orotate + AH2 [RHEA:18073]
Other members. Genes: pyrK (DaAHT2_2006, D6Z559)
